EMBL GEMs Pontibacter akesuensis AKS 1T: NAD Metabolism
Organism: Pontibacter akesuensis AKS 1T
5 reactions and 4 genes.
The model file names no subsystems; reactions are grouped by the subsystem or pathway that their identifiers have in BiGG, VMH, KEGG or MetaCyc, so a group may be only a fragment of its pathway.

1. Nicotinamide ribonucleotide phosphohydrolase (NMNHYD), EC 3.1.3.5
   H2O + NMN → Phosphate + N Ribosylnicotinamide C11H15N2O5  (cytosol)
   Genes: WP_068836780.1 or WP_068840350.1 or WP_068840354.1

2. Purine nucleoside phosphorylase (PNP), EC 2.4.2.1
   Phosphate + N Ribosylnicotinamide C11H15N2O5 ⇌ H+ + Nicotinamide + Alpha-D-Ribose 1-phosphate  (cytosol)
   Genes: WP_068836726.1

3. Nucleotide phosphatase (NP1), EC 2.4.2.1
   H+ + Nicotinate + Alpha-D-Ribose 1-phosphate → Phosphate + Nicotinate D-ribonucleoside  (cytosol)
   Genes: WP_068836726.1

4. Nicotinate D-ribonucleotide synthase (ATP) (NICRNS), EC 2.7.1.173
   ATP + Nicotinate D-ribonucleoside → ADP + H+ + Nicotinate D-ribonucleotide  (cytosol)
   Genes: WP_068840354.1

5. 5'-nucleotidase (NT5C), EC 3.1.3.5
   H2O + Nicotinate D-ribonucleotide → Phosphate + Nicotinate D-ribonucleoside  (cytosol)
   Genes: WP_068836780.1 or WP_068840350.1

Genes: WP_068840354.1, WP_068836780.1, WP_068840350.1, WP_068836726.1